Spermidine biosynthesis in Muricoccus nepalensis

Class: Amine and polyamine biosynthesis. Proteins placed by automatic annotation (unreviewed entries).

Sub-pathway: spermidine from putrescine
Step 1 of 1: spermidine synthase (EC 2.5.1.16). Genes: speE (EAH89_02060, A0A502GGE5)
  S-adenosyl 3-(methylsulfanyl)propylamine + putrescine = S-methyl-5'-thioadenosine + spermidine + H(+) [RHEA:12721]
